Organism: Daucus carota
Source: MapMan bin assignment (PLAZA 5.0)

Genes assigned to this bin (3):
- DCAR_001951
- DCAR_019761
- DCAR_021168

MapMan bin: Chromatin organisation > nucleosome remodeling > other chromatin remodeling activities > Rad5/16-like group > chromatin remodeling factor (Rad5-like)
Identifier: 12.4.8.3.2
Parent bin: Chromatin organisation > nucleosome remodeling > other chromatin remodeling activities > Rad5/16-like group
